Protoporphyrin-IX biosynthesis in Pantoea coffeiphila

Class: Porphyrin-containing compound metabolism. Proteins placed by automatic annotation (unreviewed entries).

Sub-pathway: 5-aminolevulinate from L-glutamyl-tRNA(Glu)
Step 1 of 2: glutamyl-tRNA reductase (EC 1.2.1.70). Genes: hemA (CQW29_19240, A0A2S9I7V2)
  (S)-4-amino-5-oxopentanoate + tRNA(Glu) + NADP(+) = L-glutamyl-tRNA(Glu) + NADPH + H(+) [RHEA:12344]
Step 2 of 2: glutamate-1-semialdehyde 2,1-aminomutase (EC 5.4.3.8). Genes: hemL (CQW29_24865, A0A2S9I4M1)
  (S)-4-amino-5-oxopentanoate = 5-aminolevulinate [RHEA:14265]

Sub-pathway: coproporphyrinogen-III from 5-aminolevulinate
Step 1 of 4: porphobilinogen synthase (EC 4.2.1.24). Genes: CQW29_22985 (A0A2S9I5S4)
  2 5-aminolevulinate = porphobilinogen + 2 H2O + H(+) [RHEA:24064]
Step 2 of 4: hydroxymethylbilane synthase (EC 2.5.1.61). Genes: hemC (CQW29_23400, A0A2S9I5G5)
  4 porphobilinogen + H2O = hydroxymethylbilane + 4 NH4(+) [RHEA:13185]
Step 3 of 4: uroporphyrinogen-III synthase (EC 4.2.1.75). Genes: CQW29_23395 (A0A2S9I5G1)
  hydroxymethylbilane = uroporphyrinogen III + H2O [RHEA:18965]
Step 4 of 4: uroporphyrinogen decarboxylase (EC 4.1.1.37). Genes: hemE (CQW29_26150, A0A2S9I3Y4)
  uroporphyrinogen III + 4 H(+) = coproporphyrinogen III + 4 CO2 [RHEA:19865]

Sub-pathway: protoporphyrinogen-IX from coproporphyrinogen-III (AdoMet route)
Step 1 of 1: coproporphyrinogen dehydrogenase (EC 1.3.98.3). Genes: hemN (CQW29_19450, A0A2S9I7B6)
  coproporphyrinogen III + 2 S-adenosyl-L-methionine = protoporphyrinogen IX + 2 5'-deoxyadenosine + 2 L-methionine + 2 CO2 [RHEA:15425]

Sub-pathway: protoporphyrinogen-IX from coproporphyrinogen-III (O2 route)
Step 1 of 1: coproporphyrinogen oxidase (EC 1.3.3.3). Genes: hemF (CQW29_13770, A0A2S9IB52)
  coproporphyrinogen III + O2 + 2 H(+) = protoporphyrinogen IX + 2 CO2 + 2 H2O [RHEA:18257]

Sub-pathway: protoporphyrin-IX from protoporphyrinogen-IX
Step 1 of 1: protoporphyrinogen IX dehydrogenase (quinone) (EC 1.3.5.3). Genes: hemG (CQW29_23615, A0A2S9I5M3)
  protoporphyrinogen IX + 3 a quinone = protoporphyrin IX + 3 a quinol [RHEA:65032]
  protoporphyrinogen IX + 3 a menaquinone = protoporphyrin IX + 3 a menaquinol [RHEA:27409]
  protoporphyrinogen IX + 3 a ubiquinone = protoporphyrin IX + 3 a ubiquinol [RHEA:63936]
